(S)-3-hydroxy-3-methylglutaryl-CoA degradation in Aeromonas hydrophila subsp. hydrophila ATCC 7966

Class: Metabolic intermediate metabolism. Proteins placed by automatic annotation (unreviewed entries).

Sub-pathway: acetoacetate from (S)-3-hydroxy-3-methylglutaryl-CoA
Step 1 of 1: hydroxymethylglutaryl-CoA lyase (EC 4.1.3.4). Genes: AHA_2074 (A0KK03)
  (3S)-3-hydroxy-3-methylglutaryl-CoA = acetoacetate + acetyl-CoA [RHEA:24404]
